MapMan bin: Cell wall organisation > sporopollenin > biosynthesis > transcriptional regulator (MS1)
Species: Hordeum vulgare
Database: MapMan bin assignment (PLAZA 5.0)
Identifier: 21.8.1.1
Parent bin: Cell wall organisation > sporopollenin > biosynthesis

Genes assigned to this bin (1):
- Horvu_MOREX_5H01G387900
